Organism: Corynebacterium canis. Proteins placed by automatic annotation (unreviewed entries).

Sub-pathway: 7,8-diaminononanoate from 8-amino-7-oxononanoate (SAM route)
Step 1 of 1: adenosylmethionine--8-amino-7-oxononanoate transaminase (EC 2.6.1.62). Genes: bioA (FRX94_00105, A0A5C5URJ6)
  (8S)-8-amino-7-oxononanoate + S-adenosyl-L-methionine = S-adenosyl-4-methylsulfanyl-2-oxobutanoate + (7R,8S)-7,8-diammoniononanoate [RHEA:16861]

Sub-pathway: biotin from 7,8-diaminononanoate
Step 1 of 2: dethiobiotin synthase (EC 6.3.3.3). Genes: bioD (FRX94_00110, A0A5C5UUA1)
  (7R,8S)-7,8-diammoniononanoate + CO2 + ATP = (4R,5S)-dethiobiotin + ADP + phosphate + 3 H(+) [RHEA:15805]
Step 2 of 2: biotin synthase (EC 2.8.1.6). Genes: bioB (FRX94_02205, A0A5C5UQF5)
  (4R,5S)-dethiobiotin + (sulfur carrier)-SH + 2 reduced [2Fe-2S]-[ferredoxin] + 2 S-adenosyl-L-methionine = (sulfur carrier)-H + biotin + 2 5'-deoxyadenosine + 2 L-methionine + 2 oxidized [2Fe-2S]-[ferredoxin] [RHEA:22060]

Pathway: biotin biosynthesis (cofactor biosynthesis) in Corynebacterium canis.
